Organism: Vaccinium macrocarpon
Source: MapMan bin assignment (PLAZA 5.0)

Genes assigned to this bin (1):
- vmacro04203

MapMan bin: Redox homeostasis > controlled reactive oxygen generation > xanthine dehydrogenase
Identifier: 10.1.2
Parent bin: Redox homeostasis > controlled reactive oxygen generation
